Sulfur metabolism - Pyrococcus horikoshii
KEGG pathway pho00920
Organism: Pyrococcus horikoshii (Prokaryotes > Archaea > Methanobacteriota > Pyrococcus)
Derived from the reference map by orthology, which does not show that the pathway is active here.
Class: Metabolism > Energy metabolism

[Reactions]
* 3'-Phosphoadenylyl sulfate => Sulfite. Thioredoxin + 3'-Phosphoadenylyl sulfate <=> Thioredoxin disulfide + Sulfite + Adenosine 3',5'-bisphosphate (R02021, EC 1.8.4.8). Catalysed by phosphoadenosine phosphosulfate reductase: PH0268.
* O-Succinyl-L-homoserine + Hydrogen sulfide => Succinate + L-Homocysteine. O-Succinyl-L-homoserine + Hydrogen sulfide <=> L-Homocysteine + Succinate (R01288, EC 2.5.1.48). Catalysed by cystathionine gamma-synthase: PH1093.
* Polysulfide => Polysulfide + Hydrogen sulfide. Hydrogen + Polysulfide(n) <=> Hydrogen sulfide + Polysulfide(n-1) (R10390, EC 1.12.98.4). Catalysed by sulfhydrogenase subunit alpha: PH1294; sulfhydrogenase subunit delta: PH1292; sulfhydrogenase subunit gamma (sulfur reductase): PH1291; sulfhydrogenase subunit beta (sulfur reductase): PH1290.
* Sulfur => Hydrogen sulfide. Hydrogen sulfide + NAD+ <=> Sulfur + NADH + H+ (R10419, EC 1.8.1.18). Catalysed by CoA-dependent NAD(P)H sulfur oxidoreductase: PH0572.
* Sulfur => Hydrogen sulfide. Hydrogen sulfide + NADP+ <=> Sulfur + NADPH + H+ (R10438, EC 1.8.1.18). Catalysed by CoA-dependent NAD(P)H sulfur oxidoreductase: PH0572.

[Modules complete in this genome]
* Sulfur reduction, sulfur => sulfide (M00986)
